Gut microbiome atlas model msp_0433: Drug metabolism - other enzymes
Organism: unclassified Lachnospiraceae (metagenomic species pangenome msp_0433)
12 reactions.
The model file names no subsystems; reactions are grouped by the subsystem or pathway that their identifiers have in BiGG, VMH, KEGG or MetaCyc, so a group may be only a fragment of its pathway.

1. 5'-deoxy-5-fluorocytidine aminohydrolase (rxn11749), EC 3.5.4.5
   NH3 + Doxifluridine → H2O + H+ + 5'-Deoxy-5-fluorocytidine  (cytosol)

2. alpha-fluoro-beta-ureidopropionic acid amidohydrolase (rxn11756), EC 3.5.1.6
   H2O + 2 H+ + 2-Fluoro-3-ureidopropionic acid → CO2 + NH3 + alpha-Fluoro-beta-alanine  (cytosol)

3. 5-fluorouridine:phosphate alpha-D-ribosyltransferase (rxn11757), EC 2.4.2.3
   Ribose 1-phosphate + 5-FU ⇌ Phosphate + H+ + 5-Fluorouridine  (cytosol)

4. ATP:5-fluorouridine 5'-phosphotransferase (rxn11760), EC 2.7.1.48
   ATP + 5-Fluorouridine ⇌ ADP + 5-Fluorouridine monophosphate  (cytosol)

5. 5-fluorouridine monophosphate:diphosphate (rxn11759), EC 2.4.2.10
   PRPP + 5-FU → PPi + 5-Fluorouridine monophosphate  (cytosol)

6. ATP:5-fluorodeoxyuridine 5'-phosphotransferase (rxn11761), EC 2.7.1.21
   ATP + Floxuridine → ADP + 5-Fluorodeoxyuridine monophosphate  (cytosol)

7. 6-thioinosine 5'-monophosphate:diphosphate (rxn11765), EC 2.4.2.8
   PRPP + Mercaptopurine ⇌ PPi + 6-Thioinosine 5'-monophosphate  (cytosol)

8. 6-thioinosine 5'-monophosphate:NAD+ oxidoreductase (rxn11768), EC 1.1.1.205
   H2O + NAD + 6-Thioinosine 5'-monophosphate ⇌ NADH + H+ + 6-Thioxanthine 5'-monophosphate  (cytosol)

9. 6-methylthiopurine 5'-monophosphate ribonucleotide:diphosphate (rxn11766), EC 2.4.2.8
   PRPP + 6-Methylmercaptopurine → PPi + 6-Methylthioinosine-5'-monophosphate  (cytosol)

10. 6-thioguanosine monophosphate:diphosphate (rxn11773), EC 2.4.2.8
   PRPP + Thioguanine ⇌ PPi + 6-Thioguanosine monophosphate  (cytosol)

11. 6-thioxanthine 5'-monophosphate:L-glutamine amido-ligase (rxn11772), EC 6.3.5.2
   PPi + AMP + L-Glutamate + H+ + 6-Thioguanosine monophosphate → H2O + ATP + L-Glutamine + 6-Thioxanthine 5'-monophosphate  (cytosol)

12. SN38 glucuronide glucuronosohydrolase (rxn11788), EC 3.2.1.31
   H2O + SN-38G → Glucuronate + SN-38  (cytosol)